Signaling by Receptor Tyrosine Kinases

Organism: Danio rerio
Source: Reactome R-DRE-9006934

Inferred computationally, by protein orthology, from the curated human pathway; names of forms and residue numbers follow that pathway's proteins.

Parent pathway: Signaling Pathways
Contains the pathways:
- Signaling by ALK
- Signaling by LTK
- Signaling by SCF-KIT
- Signaling by Type 1 Insulin-like Growth Factor 1 Receptor (IGF1R)
- Signaling by VEGF
- Signaling by NTRKs
- Signaling by ERBB4
- Signaling by ERBB2
- Signaling by PDGF
- Signaling by MST1
- Signaling by Insulin receptor
- Signaling by EGFR
- Signaling by FGFR
- Signaling by MET

References, PMID: 17496910, 16260143, 15520807, 20602996, 17604717

Members (sub-pathways included) (297): 5082, 6771, 6779, 6786, 7748, 8371, 8713, 8966, 9132, 9172, A0A0N4SUD2, A0A0R4I9X7, A0A0R4INZ6, A0A1D5NSM7, A0A2R8QCE4, A0A8M9P169, A3QJU6, C113802, C119619, E7EZR4, E7F1P1, E7F4Q7, E7FCS5, F1QF54, F1QQ43, F1RB57, F1RC43, F8W5Z7, X1WBL7, aamp, akt2, akt3b, alk, alkal1, alkal2b, anos1a, anos1b, ap2b1, ap2m1a, ap2m1b, ap2s1, aph1b, arf6b, atf1, atp6ap1a, atp6v0a2b, atp6v0b, atp6v0cb, atp6v0d1, atp6v0e2, atp6v1ab, atp6v1b2a, atp6v1c1a, atp6v1d, atp6v1e1a, atp6v1e1b, atp6v1f, atp6v1g1, atp6v1h, braf, cbl, cdc37, cdh5, chd4b, clta, creb1b, crk, crkl, ctnna1, ctnnb1, ctsd, cul5a, cyba, cybb, dnal4b, dock1, dusp3a, dusp4, dusp6, dusp7, egfra, egr2b, elmo1, epgn, erbb2, erbb3b, erbb4a, esr1, fer, fgf10a, fgf16, fgf17, fgf18a, fgf19, fgf1a, fgf2, fgf20a, fgf20b, fgf22, fgf23, fgf3, fgf4, fgf5, fgf7, fgf8a, fgfbp1b, fgfbp2b, fgfbp3, fgfr1a, fgfr2, fgfr3, fgfr4, fgfrl1a, flrt2, flrt3, flt1, flt4, frs2b, frs3, fynb, galnt6, gga3b, gipc1, grap2a, grapa, grb10a, grb2a, grb2b, gtf2f1, gtf2f2a, gzm3, gzm3.3, gzm3.4, hbegfa, hgfa, hnrnpa1b, hpn, hrasb, hsh2d, hsp90aa1.2, hspb1, ide, ins, insrb, irs1, irs2b, itchb, itgav, itgb3b, jak2b, jak3, jupa, kdr, kdrl, kidins220b, kita, kitlga, klb, kras, lck, ltk, map2k1, map2k2a, mapk1, mapk11, mapk12a, mapk13, mapk14a, mapk14b, mapk3, mapk7, mapkap1, mapkapk2a, mapkapk3, mdkb, memo1, met, mlst8, mmp9, mst1, mtor, nab2, ncbp2, ncf1, ncf2, ncf4, nck1b, nck2a, nck2b, ncstn, ngfb, nras, nrg1, nrg2b, nrp1a, nrp2b, ntrk1, pak2a, pcsk5b, pdgfab, pdgfbb, pdgfc, pdgfra, pdpk1b, pik3ca, pik3cb, pik3r1, pik3r2, pik3r3a, plat, plcg1, plg, polr2a, polr2b, polr2c, polr2eb, polr2f, polr2g, polr2h, polr2i, polr2j, polr2k, polr2l, ppp2caa, ppp2cb, ppp2r1ba, ppp2r1bb, ppp2r5d, prkacab, prkacba, prkcaa, prkcbb, prkcda, prr5a, psen1, psen2, psenen, ptbp1a, ptk2ba, ptk6b, ptn, ptpn12, ptpn18, ptpn2b, ptpn6, ptprub, rab4a, rab4b, rac1a, ranbp10, ranbp9, rap1ab, rhoac, rnf41, rock2a, rps27a, rps6ka2, rps6ka3a, rps6ka5, sack1d, sgk1, sh2b2, sh3gl2a, si:ch211-212d10.1, si:ch73-109i22.2, si:ch73-206d17.1, sos1, spp1, spred1, spred2b, spry1, spry2, src, srfa, stat1a, stat5a, stat5b, stat6, tcirg1b, tec, tgfbr3, thbs1b, thbs3a, thbs4b, trib3, uba52, ubc, vegfaa, vegfc, vegfd, vrk3, wwox, yap1, yes1, ywhaba, ywhabb, zgc:114200